# Fatty acid degradation - Pseudomonas brassicacearum subsp. brassicacearum NFM421
KEGG pathway pba00071
Organism: Pseudomonas brassicacearum subsp. brassicacearum NFM421 (Prokaryotes > Bacteria > other Gammaproteobacteria > Pseudomonas)
Projected from a reference pathway through KEGG orthologs, so not all of it need apply to this organism.
Class: Metabolism > Lipid metabolism

beta-Oxidation (module M00087, complete in this genome)
1. Palmitoyl-CoA => trans-Hexadec-2-enoyl-CoA. Palmitoyl-CoA + FAD <=> trans-Hexadec-2-enoyl-CoA + FADH2 (R01279, EC 1.3.8.7, 1.3.8.8, 1.3.99.-). Catalysed by acyl-CoA dehydrogenase: PSEBR_a1850; long-chain-acyl-CoA dehydrogenase: PSEBR_a4643; acyl-CoA dehydrogenase: PSEBR_a4077.
2. trans-Hexadec-2-enoyl-CoA <=> (S)-3-Hydroxyhexadecanoyl-CoA. (S)-3-Hydroxyhexadecanoyl-CoA <=> trans-Hexadec-2-enoyl-CoA + H2O (R04738, EC 4.2.1.17). Catalysed by enoyl-CoA hydratase: PSEBR_a2935; 3-hydroxyacyl-CoA dehydrogenase / enoyl-CoA hydratase / 3-hydroxybutyryl-CoA epimerase: PSEBR_a4005; 3-hydroxyacyl-CoA dehydrogenase / enoyl-CoA hydratase / 3-hydroxybutyryl-CoA epimerase / enoyl-CoA isomerase: PSEBR_a1747.
3. (S)-3-Hydroxyhexadecanoyl-CoA <=> 3-Oxopalmitoyl-CoA. (S)-3-Hydroxyhexadecanoyl-CoA + NAD+ <=> 3-Oxopalmitoyl-CoA + NADH + H+ (R04737, EC 1.1.1.35). Catalysed by 3-hydroxyacyl-CoA dehydrogenase / enoyl-CoA hydratase / 3-hydroxybutyryl-CoA epimerase: PSEBR_a4005; 3-hydroxyacyl-CoA dehydrogenase / enoyl-CoA hydratase / 3-hydroxybutyryl-CoA epimerase / enoyl-CoA isomerase: PSEBR_a1747; 3-hydroxyacyl-CoA dehydrogenase: PSEBR_a2062.
4. 3-Oxopalmitoyl-CoA <=> Tetradecanoyl-CoA + Acetyl-CoA. Tetradecanoyl-CoA + Acetyl-CoA <=> CoA + 3-Oxopalmitoyl-CoA (R03991, EC 2.3.1.16). Catalysed by acetyl-CoA acyltransferase: PSEBR_a1748, PSEBR_a1530.
5. Tetradecanoyl-CoA => trans-Tetradec-2-enoyl-CoA. Tetradecanoyl-CoA + FAD <=> trans-Tetradec-2-enoyl-CoA + FADH2 (R03990, EC 1.3.8.7, 1.3.8.8, 1.3.99.-). Catalysed by acyl-CoA dehydrogenase: PSEBR_a1850; long-chain-acyl-CoA dehydrogenase: PSEBR_a4643; acyl-CoA dehydrogenase: PSEBR_a4077.
6. trans-Tetradec-2-enoyl-CoA <=> (S)-3-Hydroxytetradecanoyl-CoA. (S)-3-Hydroxytetradecanoyl-CoA <=> trans-Tetradec-2-enoyl-CoA + H2O (R04740, EC 4.2.1.17). Catalysed by enoyl-CoA hydratase: PSEBR_a2935; 3-hydroxyacyl-CoA dehydrogenase / enoyl-CoA hydratase / 3-hydroxybutyryl-CoA epimerase: PSEBR_a4005; 3-hydroxyacyl-CoA dehydrogenase / enoyl-CoA hydratase / 3-hydroxybutyryl-CoA epimerase / enoyl-CoA isomerase: PSEBR_a1747.
7. (S)-3-Hydroxytetradecanoyl-CoA <=> 3-Oxotetradecanoyl-CoA. (S)-3-Hydroxytetradecanoyl-CoA + NAD+ <=> 3-Oxotetradecanoyl-CoA + NADH (R04739, EC 1.1.1.35). Catalysed by 3-hydroxyacyl-CoA dehydrogenase / enoyl-CoA hydratase / 3-hydroxybutyryl-CoA epimerase: PSEBR_a4005; 3-hydroxyacyl-CoA dehydrogenase / enoyl-CoA hydratase / 3-hydroxybutyryl-CoA epimerase / enoyl-CoA isomerase: PSEBR_a1747; 3-hydroxyacyl-CoA dehydrogenase: PSEBR_a2062.
8. 3-Oxotetradecanoyl-CoA <=> Lauroyl-CoA + Acetyl-CoA. Lauroyl-CoA + Acetyl-CoA <=> CoA + 3-Oxotetradecanoyl-CoA (R03858, EC 2.3.1.16). Catalysed by acetyl-CoA acyltransferase: PSEBR_a1748, PSEBR_a1530.
9. Lauroyl-CoA => 2-trans-Dodecenoyl-CoA. Lauroyl-CoA + FAD <=> 2-trans-Dodecenoyl-CoA + FADH2 (R03857, EC 1.3.8.7, 1.3.8.8, 1.3.99.-). Catalysed by acyl-CoA dehydrogenase: PSEBR_a1850; long-chain-acyl-CoA dehydrogenase: PSEBR_a4643; acyl-CoA dehydrogenase: PSEBR_a4077.
10. 2-trans-Dodecenoyl-CoA <=> (S)-3-Hydroxydodecanoyl-CoA. (S)-3-Hydroxydodecanoyl-CoA <=> 2-trans-Dodecenoyl-CoA + H2O (R04170, EC 4.2.1.17). Catalysed by enoyl-CoA hydratase: PSEBR_a2935; 3-hydroxyacyl-CoA dehydrogenase / enoyl-CoA hydratase / 3-hydroxybutyryl-CoA epimerase: PSEBR_a4005; 3-hydroxyacyl-CoA dehydrogenase / enoyl-CoA hydratase / 3-hydroxybutyryl-CoA epimerase / enoyl-CoA isomerase: PSEBR_a1747.
11. (S)-3-Hydroxydodecanoyl-CoA <=> 3-Oxododecanoyl-CoA. (S)-3-Hydroxydodecanoyl-CoA + NAD+ <=> 3-Oxododecanoyl-CoA + NADH + H+ (R04741, EC 1.1.1.35). Catalysed by 3-hydroxyacyl-CoA dehydrogenase / enoyl-CoA hydratase / 3-hydroxybutyryl-CoA epimerase: PSEBR_a4005; 3-hydroxyacyl-CoA dehydrogenase / enoyl-CoA hydratase / 3-hydroxybutyryl-CoA epimerase / enoyl-CoA isomerase: PSEBR_a1747; 3-hydroxyacyl-CoA dehydrogenase: PSEBR_a2062.
12. 3-Oxododecanoyl-CoA <=> Decanoyl-CoA + Acetyl-CoA. Decanoyl-CoA + Acetyl-CoA <=> CoA + 3-Oxododecanoyl-CoA (R04742, EC 2.3.1.16). Catalysed by acetyl-CoA acyltransferase: PSEBR_a1748, PSEBR_a1530.
13. Decanoyl-CoA => trans-Dec-2-enoyl-CoA. Decanoyl-CoA + FAD <=> trans-Dec-2-enoyl-CoA + FADH2 (R04754, EC 1.3.8.7, 1.3.8.8, 1.3.99.-). Catalysed by acyl-CoA dehydrogenase: PSEBR_a1850; long-chain-acyl-CoA dehydrogenase: PSEBR_a4643; acyl-CoA dehydrogenase: PSEBR_a4077.
14. trans-Dec-2-enoyl-CoA <=> (S)-Hydroxydecanoyl-CoA. (S)-Hydroxydecanoyl-CoA <=> trans-Dec-2-enoyl-CoA + H2O (R04744, EC 4.2.1.17). Catalysed by enoyl-CoA hydratase: PSEBR_a2935; 3-hydroxyacyl-CoA dehydrogenase / enoyl-CoA hydratase / 3-hydroxybutyryl-CoA epimerase: PSEBR_a4005; 3-hydroxyacyl-CoA dehydrogenase / enoyl-CoA hydratase / 3-hydroxybutyryl-CoA epimerase / enoyl-CoA isomerase: PSEBR_a1747.
15. (S)-Hydroxydecanoyl-CoA <=> 3-Oxodecanoyl-CoA. (S)-Hydroxydecanoyl-CoA + NAD+ <=> 3-Oxodecanoyl-CoA + NADH + H+ (R04743, EC 1.1.1.35). Catalysed by 3-hydroxyacyl-CoA dehydrogenase: PSEBR_a2062.
16. 3-Oxodecanoyl-CoA <=> Octanoyl-CoA + Acetyl-CoA. Octanoyl-CoA + Acetyl-CoA <=> CoA + 3-Oxodecanoyl-CoA (R03778, EC 2.3.1.16). Catalysed by acetyl-CoA acyltransferase: PSEBR_a1748, PSEBR_a1530.
17. Octanoyl-CoA => trans-Oct-2-enoyl-CoA. Octanoyl-CoA + FAD <=> trans-Oct-2-enoyl-CoA + FADH2 (R03777, EC 1.3.8.7, 1.3.8.8, 1.3.99.-). Catalysed by acyl-CoA dehydrogenase: PSEBR_a1850; long-chain-acyl-CoA dehydrogenase: PSEBR_a4643; acyl-CoA dehydrogenase: PSEBR_a4077.
18. trans-Oct-2-enoyl-CoA <=> (S)-3-Hydroxyoctanoyl-CoA. (S)-3-Hydroxyoctanoyl-CoA <=> trans-Oct-2-enoyl-CoA + H2O (R04746, EC 4.2.1.17). Catalysed by enoyl-CoA hydratase: PSEBR_a2935; 3-hydroxyacyl-CoA dehydrogenase / enoyl-CoA hydratase / 3-hydroxybutyryl-CoA epimerase: PSEBR_a4005; 3-hydroxyacyl-CoA dehydrogenase / enoyl-CoA hydratase / 3-hydroxybutyryl-CoA epimerase / enoyl-CoA isomerase: PSEBR_a1747.
19. (S)-3-Hydroxyoctanoyl-CoA <=> 3-Oxooctanoyl-CoA. (S)-3-Hydroxyoctanoyl-CoA + NAD+ <=> 3-Oxooctanoyl-CoA + NADH + H+ (R04745, EC 1.1.1.35). Catalysed by 3-hydroxyacyl-CoA dehydrogenase / enoyl-CoA hydratase / 3-hydroxybutyryl-CoA epimerase: PSEBR_a4005; 3-hydroxyacyl-CoA dehydrogenase / enoyl-CoA hydratase / 3-hydroxybutyryl-CoA epimerase / enoyl-CoA isomerase: PSEBR_a1747; 3-hydroxyacyl-CoA dehydrogenase: PSEBR_a2062.
20. 3-Oxooctanoyl-CoA <=> Hexanoyl-CoA + Acetyl-CoA. Hexanoyl-CoA + Acetyl-CoA <=> CoA + 3-Oxooctanoyl-CoA (R04747, EC 2.3.1.16). Catalysed by acetyl-CoA acyltransferase: PSEBR_a1748, PSEBR_a1530.
21. Hexanoyl-CoA => trans-Hex-2-enoyl-CoA. Hexanoyl-CoA + FAD <=> trans-Hex-2-enoyl-CoA + FADH2 (R04751, EC 1.3.8.1, 1.3.8.7, 1.3.8.8, 1.3.99.-). Catalysed by butyryl-CoA dehydrogenase: PSEBR_a2936; acyl-CoA dehydrogenase: PSEBR_a1850; long-chain-acyl-CoA dehydrogenase: PSEBR_a4643; acyl-CoA dehydrogenase: PSEBR_a4077.
22. trans-Hex-2-enoyl-CoA <=> (S)-Hydroxyhexanoyl-CoA. (S)-Hydroxyhexanoyl-CoA <=> trans-Hex-2-enoyl-CoA + H2O (R04749, EC 4.2.1.17). Catalysed by enoyl-CoA hydratase: PSEBR_a2935; 3-hydroxyacyl-CoA dehydrogenase / enoyl-CoA hydratase / 3-hydroxybutyryl-CoA epimerase: PSEBR_a4005; 3-hydroxyacyl-CoA dehydrogenase / enoyl-CoA hydratase / 3-hydroxybutyryl-CoA epimerase / enoyl-CoA isomerase: PSEBR_a1747.
23. (S)-Hydroxyhexanoyl-CoA <=> 3-Oxohexanoyl-CoA. (S)-Hydroxyhexanoyl-CoA + NAD+ <=> 3-Oxohexanoyl-CoA + NADH + H+ (R04748, EC 1.1.1.35). Catalysed by 3-hydroxyacyl-CoA dehydrogenase / enoyl-CoA hydratase / 3-hydroxybutyryl-CoA epimerase: PSEBR_a4005; 3-hydroxyacyl-CoA dehydrogenase / enoyl-CoA hydratase / 3-hydroxybutyryl-CoA epimerase / enoyl-CoA isomerase: PSEBR_a1747; 3-hydroxyacyl-CoA dehydrogenase: PSEBR_a2062.
24. 3-Oxohexanoyl-CoA <=> Butanoyl-CoA + Acetyl-CoA. Acetyl-CoA + Butanoyl-CoA <=> CoA + 3-Oxohexanoyl-CoA (R01177, EC 2.3.1.16, 2.3.1.9). Catalysed by acetyl-CoA C-acetyltransferase: PSEBR_a2061, PSEBR_a652, PSEBR_a1904, PSEBR_a2937, PSEBR_a4006; acetyl-CoA acyltransferase: PSEBR_a1748, PSEBR_a1530.
25. Butanoyl-CoA => Crotonoyl-CoA. Butanoyl-CoA + FAD <=> FADH2 + Crotonoyl-CoA (R01175, EC 1.3.8.1, 1.3.8.7, 1.3.99.-). Catalysed by butyryl-CoA dehydrogenase: PSEBR_a2936; acyl-CoA dehydrogenase: PSEBR_a1850; acyl-CoA dehydrogenase: PSEBR_a4077.
26. Crotonoyl-CoA <=> (S)-3-Hydroxybutanoyl-CoA. (S)-3-Hydroxybutanoyl-CoA <=> Crotonoyl-CoA + H2O (R03026, EC 4.2.1.17). Catalysed by enoyl-CoA hydratase: PSEBR_a2935; 3-hydroxyacyl-CoA dehydrogenase / enoyl-CoA hydratase / 3-hydroxybutyryl-CoA epimerase: PSEBR_a4005; 3-hydroxyacyl-CoA dehydrogenase / enoyl-CoA hydratase / 3-hydroxybutyryl-CoA epimerase / enoyl-CoA isomerase: PSEBR_a1747.
27. (S)-3-Hydroxybutanoyl-CoA <=> Acetoacetyl-CoA. (S)-3-Hydroxybutanoyl-CoA + NAD+ <=> Acetoacetyl-CoA + NADH + H+ (R01975, EC 1.1.1.35). Catalysed by 3-hydroxyacyl-CoA dehydrogenase / enoyl-CoA hydratase / 3-hydroxybutyryl-CoA epimerase: PSEBR_a4005; 3-hydroxyacyl-CoA dehydrogenase / enoyl-CoA hydratase / 3-hydroxybutyryl-CoA epimerase / enoyl-CoA isomerase: PSEBR_a1747; 3-hydroxyacyl-CoA dehydrogenase: PSEBR_a2062.
28. Acetoacetyl-CoA <=> Acetyl-CoA. 2 Acetyl-CoA <=> CoA + Acetoacetyl-CoA (R00238, EC 2.3.1.16, 2.3.1.9). Catalysed by acetyl-CoA C-acetyltransferase: PSEBR_a2061, PSEBR_a652, PSEBR_a1904, PSEBR_a2937, PSEBR_a4006; acetyl-CoA acyltransferase: PSEBR_a1748, PSEBR_a1530.

Further reactions
  Hexadecanoic acid <=> Palmitoyl-CoA. ATP + Hexadecanoic acid + CoA <=> AMP + Palmitoyl-CoA + Diphosphate (R01280, EC 6.2.1.3). Catalysed by long-chain-fatty-acid---CoA ligase: PSEBR_a2455, PSEBR_a1230, PSEBR_a1231.
  (S)-3-Hydroxybutanoyl-CoA <=> (R)-3-Hydroxybutanoyl-CoA (R03276, EC 5.1.2.3). Catalysed by 3-hydroxyacyl-CoA dehydrogenase / enoyl-CoA hydratase / 3-hydroxybutyryl-CoA epimerase: PSEBR_a4005; 3-hydroxyacyl-CoA dehydrogenase / enoyl-CoA hydratase / 3-hydroxybutyryl-CoA epimerase / enoyl-CoA isomerase: PSEBR_a1747.
  Glutaryl-CoA => Crotonoyl-CoA. Glutaryl-CoA + FAD <=> FADH2 + Crotonoyl-CoA + CO2 (R02487, EC 1.3.8.6). Catalysed by glutaryl-CoA dehydrogenase: PSEBR_a156.
  cis,cis-3,6-Dodecadienoyl-CoA <=> trans,cis-Lauro-2,6-dienoyl-CoA (R04756, EC 5.3.3.8). Catalysed by 3-hydroxyacyl-CoA dehydrogenase / enoyl-CoA hydratase / 3-hydroxybutyryl-CoA epimerase / enoyl-CoA isomerase: PSEBR_a1747.
  Primary alcohol <=> Aldehyde. Primary alcohol + NAD+ <=> Aldehyde + NADH + H+ (R00623, EC 1.1.1.1). Catalysed by alcohol dehydrogenase: PSEBR_a3675; S-(hydroxymethyl)glutathione dehydrogenase / alcohol dehydrogenase: PSEBR_a1089, PSEBR_a3630; alcohol dehydrogenase, propanol-preferring: PSEBR_a2525; alcohol dehydrogenase: PSEBR_a1300.
  Aldehyde <=> Fatty acid. Aldehyde + NAD+ + H2O <=> Fatty acid + NADH + H+ (R00631, EC 1.2.1.3). Catalysed by aldehyde dehydrogenase (NAD+): PSEBR_a3647, PSEBR_a2074, PSEBR_a3511, PSEBR_a2154.
  Oxidized rubredoxin => Reduced rubredoxin. 2 Reduced rubredoxin + NAD+ + H+ <=> 2 Oxidized rubredoxin + NADH (R02000, EC 1.18.1.1). Catalysed by rubredoxin---NAD+ reductase: PSEBR_a133.

Modules complete in this genome
  beta-Oxidation, acyl-CoA synthesis (M00086)
  beta-Oxidation (M00087)
